IMP biosynthesis via de novo pathway in Lottiidibacillus patelloidae

Class: Purine metabolism. Proteins placed by automatic annotation (unreviewed entries).

Sub-pathway: IMP from 5-formamido-1-(5-phospho-D-ribosyl)imidazole-4-carboxamide
Step 1 of 1: IMP cyclohydrolase (EC 3.5.4.10); phosphoribosylaminoimidazolecarboxamide formyltransferase (EC 2.1.2.3). Genes: purH (CIB95_12460, A0A263BR99)
  IMP + H2O = 5-formamido-1-(5-phospho-D-ribosyl)imidazole-4-carboxamide [RHEA:18445]
  (6R)-10-formyltetrahydrofolate + 5-amino-1-(5-phospho-beta-D-ribosyl)imidazole-4-carboxamide = 5-formamido-1-(5-phospho-D-ribosyl)imidazole-4-carboxamide + (6S)-5,6,7,8-tetrahydrofolate [RHEA:22192]

Sub-pathway: N(1)-(5-phospho-D-ribosyl)glycinamide from 5-phospho-alpha-D-ribose 1-diphosphate
Step 1 of 2: amidophosphoribosyltransferase (EC 2.4.2.14). Genes: purF (CIB95_12475, A0A263BRB9)
  5-phospho-beta-D-ribosylamine + L-glutamate + diphosphate = 5-phospho-alpha-D-ribose 1-diphosphate + L-glutamine + H2O [RHEA:14905]
Step 2 of 2: phosphoribosylamine--glycine ligase (EC 6.3.4.13). Genes: purD (CIB95_12455, A0A263BRA4)
  5-phospho-beta-D-ribosylamine + glycine + ATP = N(1)-(5-phospho-beta-D-ribosyl)glycinamide + ADP + phosphate + H(+) [RHEA:17453]

Sub-pathway: N(2)-formyl-N(1)-(5-phospho-D-ribosyl)glycinamide from N(1)-(5-phospho-D-ribosyl)glycinamide (10-formyl THF route)
Step 1 of 1: phosphoribosylglycinamide formyltransferase 1 (EC 2.1.2.2). Genes: purN (CIB95_12465, A0A263BRM7)
  N(1)-(5-phospho-beta-D-ribosyl)glycinamide + (6R)-10-formyltetrahydrofolate = N(2)-formyl-N(1)-(5-phospho-beta-D-ribosyl)glycinamide + (6S)-5,6,7,8-tetrahydrofolate + H(+) [RHEA:15053]

Sub-pathway: 5-amino-1-(5-phospho-D-ribosyl)imidazole from N(2)-formyl-N(1)-(5-phospho-D-ribosyl)glycinamide
Step 1 of 2: phosphoribosylformylglycinamidine synthase (EC 6.3.5.3). Genes: purL (CIB95_12480, A0A263BRA5), purS (CIB95_12490, A0A263BS85)
  N(2)-formyl-N(1)-(5-phospho-beta-D-ribosyl)glycinamide + L-glutamine + ATP + H2O = 2-formamido-N(1)-(5-O-phospho-beta-D-ribosyl)acetamidine + L-glutamate + ADP + phosphate + H(+) [RHEA:17129]
Step 1 of 2: phosphoribosylformylglycinamidine synthase (EC 6.3.5.3); glutaminase (EC 3.5.1.2). Genes: purQ (CIB95_12485, A0A263BST0)
  N(2)-formyl-N(1)-(5-phospho-beta-D-ribosyl)glycinamide + L-glutamine + ATP + H2O = 2-formamido-N(1)-(5-O-phospho-beta-D-ribosyl)acetamidine + L-glutamate + ADP + phosphate + H(+) [RHEA:17129]
  L-glutamine + H2O = L-glutamate + NH4(+) [RHEA:15889]
Step 2 of 2: phosphoribosylformylglycinamidine cyclo-ligase (EC 6.3.3.1). Genes: purM (CIB95_12470, A0A263BR98)
  2-formamido-N(1)-(5-O-phospho-beta-D-ribosyl)acetamidine + ATP = 5-amino-1-(5-phospho-beta-D-ribosyl)imidazole + ADP + phosphate + H(+) [RHEA:23032]

Sub-pathway: 5-amino-1-(5-phospho-D-ribosyl)imidazole-4-carboxylate from 5-amino-1-(5-phospho-D-ribosyl)imidazole (N5-CAIR route)
Step 1 of 2: 5-(carboxyamino)imidazole ribonucleotide synthase (EC 6.3.4.18). Genes: purK (CIB95_12500, A0A263BRN3)
  5-amino-1-(5-phospho-beta-D-ribosyl)imidazole + hydrogencarbonate + ATP = 5-carboxyamino-1-(5-phospho-D-ribosyl)imidazole + ADP + phosphate + 2 H(+) [RHEA:19317]
Step 2 of 2: 5-(carboxyamino)imidazole ribonucleotide mutase (EC 5.4.99.18). Genes: purE (CIB95_12505, A0A263BT58)
  5-carboxyamino-1-(5-phospho-D-ribosyl)imidazole + H(+) = 5-amino-1-(5-phospho-D-ribosyl)imidazole-4-carboxylate [RHEA:13193]

Sub-pathway: 5-amino-1-(5-phospho-D-ribosyl)imidazole-4-carboxamide from 5-amino-1-(5-phospho-D-ribosyl)imidazole-4-carboxylate
Step 1 of 2: phosphoribosylaminoimidazolesuccinocarboxamide synthase (EC 6.3.2.6). Genes: purC (CIB95_12495, A0A263BRN8)
  5-amino-1-(5-phospho-D-ribosyl)imidazole-4-carboxylate + L-aspartate + ATP = (2S)-2-[5-amino-1-(5-phospho-beta-D-ribosyl)imidazole-4-carboxamido]succinate + ADP + phosphate + 2 H(+) [RHEA:22628]
Step 2 of 2: adenylosuccinate lyase (EC 4.3.2.2). Genes: CIB95_08590 (A0A263BSW4)
  (2S)-2-[5-amino-1-(5-phospho-beta-D-ribosyl)imidazole-4-carboxamido]succinate = 5-amino-1-(5-phospho-beta-D-ribosyl)imidazole-4-carboxamide + fumarate [RHEA:23920]
  N(6)-(1,2-dicarboxyethyl)-AMP = fumarate + AMP [RHEA:16853]
